Organism: Alkalilimnicola ehrlichii MLHE-1, genome GCF_000014785.1 (Gammaproteobacteria); 21 of 21 orthologous groups of one pathway present.

- RpsA, Ribosomal protein S1 (COG0539): MLG_RS04795 (WP_011628680.1, 561 aa)
- RpsB, Ribosomal protein S2 (COG0052): MLG_RS09470 (WP_011629601.1, 248 aa)
- RpsC, Ribosomal protein S3 (COG0092): MLG_RS02380 (WP_011628213.1, 226 aa)
- RpsD, Ribosomal protein S4 or related protein (COG0522): MLG_RS02470 (WP_011628231.1, 206 aa)
- RpsE, Ribosomal protein S5 (COG0098): MLG_RS02435 (WP_011628224.1, 166 aa)
- RpsF, Ribosomal protein S6 (COG0360): MLG_RS02985 (WP_011628331.1, 119 aa)
- RpsG, Ribosomal protein S7 (COG0049): MLG_RS02330 (WP_011628204.1, 156 aa)
- RpsH, Ribosomal protein S8 (COG0096): MLG_RS02420 (WP_011628221.1, 131 aa)
- RpsI, Ribosomal protein S9 (COG0103): MLG_RS11360 (WP_011629977.1, 130 aa)
- RpsJ, Ribosomal protein S10 (COG0051): MLG_RS02345 (WP_011628206.1, 103 aa)
- RpsK, Ribosomal protein S11 (COG0100): MLG_RS02465 (WP_011628230.1, 130 aa)
- RpsL, Ribosomal protein S12 (COG0048): MLG_RS02325 (WP_011628203.1, 124 aa)
- RpsM, Ribosomal protein S13 (COG0099): MLG_RS02460 (WP_011628229.1, 119 aa)
- RpsN, Ribosomal protein S14 (COG0199): MLG_RS02415 (WP_011628220.1, 101 aa)
- RpsO, Ribosomal protein S15P/S13E (COG0184): MLG_RS09885 (WP_011629681.1, 89 aa)
- RpsP, Ribosomal protein S16 (COG0228): MLG_RS04560 (WP_041717910.1, 88 aa)
- RpsQ, Ribosomal protein S17 (COG0186): MLG_RS02395 (WP_011628216.1, 87 aa)
- RpsR, Ribosomal protein S18 (COG0238): MLG_RS02995 (WP_011628333.1, 74 aa)
- RpsS, Ribosomal protein S19 (COG0185): MLG_RS02370 (WP_011628211.1, 90 aa)
- RpsT, Ribosomal protein S20 (COG0268): MLG_RS04390 (WP_011628598.1, 88 aa)
- RpsU, Ribosomal protein S21 (COG0828): MLG_RS12740 (WP_011630252.1, 71 aa)

Pathway or system: Ribosome 30S subunit.
